Organism: Nitrosospira briensis. Proteins placed by automatic annotation (unreviewed entries).

Other members. Genes: acpP (SAMN05216386_0248, A0A1I4XQ34), acpP (SAMN05216386_1471, A0A1I5APH1)

Pathway: KDO(2)-lipid A biosynthesis (glycolipid biosynthesis) in Nitrosospira briensis.
